IMP biosynthesis via salvage pathway in Chelonoidis abingdonii

Class: Purine metabolism. Proteins placed by automatic annotation (unreviewed entries).

Sub-pathway: IMP from AMP
Step 1 of 1: AMP deaminase (EC 3.5.4.6). Genes: AMPD1 (A0A8C0G990), AMPD2 (A0A8C0H2Y0), AMPD3 (A0A8C0J645)
  AMP + H2O + H(+) = IMP + NH4(+) [RHEA:14777]

Sub-pathway: IMP from hypoxanthine
Step 1 of 1: hypoxanthine phosphoribosyltransferase (EC 2.4.2.8). Genes: HPRT1 (A0A8C0GQ04)
  GMP + diphosphate = guanine + 5-phospho-alpha-D-ribose 1-diphosphate [RHEA:25424]
  IMP + diphosphate = hypoxanthine + 5-phospho-alpha-D-ribose 1-diphosphate [RHEA:17973]
